A KEGG organism pathway
Organism: Pantoea eucrina (Prokaryotes > Bacteria > Enterobacteria > Pantoea)
The steps and any description are KEGG's general ones. This genome's genes are matched to them by orthology.

Reactions:
  1D-myo-Inositol 3-phosphate => myo-Inositol. 1D-myo-Inositol 3-phosphate + H2O <=> myo-Inositol + Orthophosphate (R01187, EC 3.1.3.25). Catalysed by myo-inositol-1(or 4)-monophosphatase: LAC65_03655, suhB (LAC65_11935), LAC65_17425.
  Inositol 1-phosphate => myo-Inositol. Inositol 1-phosphate + H2O <=> myo-Inositol + Orthophosphate (R01185, EC 3.1.3.25). Catalysed by myo-inositol-1(or 4)-monophosphatase: LAC65_03655, suhB, LAC65_17425.
  myo-Inositol <=> 2,4,6/3,5-Pentahydroxycyclohexanone. myo-Inositol + NAD+ <=> 2,4,6/3,5-Pentahydroxycyclohexanone + NADH + H+ (R01183, EC 1.1.1.18). Catalysed by myo-inositol 2-dehydrogenase / D-chiro-inositol 1-dehydrogenase: LAC65_14955, LAC65_17015, LAC65_18190.
  2,4,6/3,5-Pentahydroxycyclohexanone <=> 3D-3,5/4-Trihydroxycyclohexane-1,2-dione. 2,4,6/3,5-Pentahydroxycyclohexanone <=> 3D-3,5/4-Trihydroxycyclohexane-1,2-dione + H2O (R02782, EC 4.2.1.44). Catalysed by inosose dehydratase: iolE (LAC65_14950).
  3D-3,5/4-Trihydroxycyclohexane-1,2-dione => 5-Deoxy-D-glucuronate. 3D-3,5/4-Trihydroxycyclohexane-1,2-dione + H2O <=> 5-Deoxy-D-glucuronate (R08603, EC 3.7.1.22). Catalysed by 3D-(3,5/4)-trihydroxycyclohexane-1,2-dione acylhydrolase (decyclizing): iolD (LAC65_14960).
  5-Deoxy-D-glucuronate <=> 2-Deoxy-5-keto-D-gluconic acid (R08503, EC 5.3.1.30). Catalysed by 5-deoxy-glucuronate isomerase: iolB (LAC65_14975).
  2-Deoxy-5-keto-D-gluconic acid => 2-Deoxy-5-keto-D-gluconic acid 6-phosphate. 2-Deoxy-5-keto-D-gluconic acid + ATP <=> 2-Deoxy-5-keto-D-gluconic acid 6-phosphate + ADP (R05661, EC 2.7.1.92). Catalysed by 5-dehydro-2-deoxygluconokinase: iolC (LAC65_14965).
  3-Oxopropanoate => Acetyl-CoA. 3-Oxopropanoate + CoA + NAD+ <=> Acetyl-CoA + CO2 + NADH + H+ (R00705, EC 1.2.1.18, 1.2.1.27). Catalysed by malonate-semialdehyde dehydrogenase (acetylating) / methylmalonate-semialdehyde dehydrogenase: LAC65_14980.
  3-Oxopropanoate => Acetyl-CoA. 3-Oxopropanoate + CoA + NADP+ <=> Acetyl-CoA + CO2 + NADPH + H+ (R00706, EC 1.2.1.18). Catalysed by malonate-semialdehyde dehydrogenase (acetylating) / methylmalonate-semialdehyde dehydrogenase: LAC65_14980.
  Glycerone phosphate => D-Glyceraldehyde 3-phosphate. D-Glyceraldehyde 3-phosphate <=> Glycerone phosphate (R01015, EC 5.3.1.1). Catalysed by triosephosphate isomerase (TIM): LAC65_07340, tpiA (LAC65_15485).
  myo-Inositol 4-phosphate => myo-Inositol. myo-Inositol 4-phosphate + H2O <=> myo-Inositol + Orthophosphate (R01186, EC 3.1.3.25). Catalysed by myo-inositol-1(or 4)-monophosphatase: LAC65_03655, suhB, LAC65_17425.
  Phytic acid => Inositol 1,2,3,5,6-pentakisphosphate. Phytic acid + H2O <=> Inositol 1,2,3,5,6-pentakisphosphate + Orthophosphate (R03372, EC 3.1.3.26). Catalysed by 4-phytase / acid phosphatase: LAC65_03650.
  1D-chiro-Inositol <=> 1-Keto-D-chiro-inositol. 1D-chiro-Inositol + NAD+ <=> 1-Keto-D-chiro-inositol + NADH + H+ (R09951, EC 1.1.1.369). Catalysed by myo-inositol 2-dehydrogenase / D-chiro-inositol 1-dehydrogenase: LAC65_14955, LAC65_17015, LAC65_18190.
  1-Keto-D-chiro-inositol <=> 2,4,6/3,5-Pentahydroxycyclohexanone (R09952, EC 5.3.99.11). Catalysed by 2-keto-myo-inositol isomerase: LAC65_17010.

This pathway is Inositol phosphate metabolism - Pantoea eucrina.
KEGG pathway per00562
Class: Metabolism > Carbohydrate metabolism
